Clusters of the STRING functional association network
Organism: Actinomadura madurae
Each line gives the genes, then the name.

SFO09615.1 (2-oxoglutarate ferredoxin oxidoreductase subunit alpha); SFO09644.1 (2-oxoglutarate ferredoxin oxidoreductase subunit beta); SFO55862.1 (Indolepyruvate ferredoxin oxidoreductase); SFO55112.1 (Indolepyruvate ferredoxin oxidoreductase); SFQ36450.1 (NAD-dependent dihydropyrimidine dehydrogenase, PreA subunit); SFQ36472.1 (Succinate dehydrogenase/fumarate reductase, flavoprotein subunit) -> Pyruvate ferredoxin/flavodoxin oxidoreductase, and 2-oxoglutarate synthase activity
SFN24218.1 (Glutamate synthase (NADPH/NADH) large chain); SFN52210.1 (ferredoxin--NADP+ reductase); SFP77238.1 (IMP dehydrogenase); SFP83488.1 (Valine dehydrogenase (NAD+)); SFP91090.1 (Valine dehydrogenase (NAD+)) -> Valine catabolic process, and WW domain
SFN86342.1 (2-Methylisocitrate lyase, PEP mutase family); SFO59707.1 (Citrate synthase); SFP35121.1 (2-methylcitrate dehydratase PrpD); SFP67674.1 (2-methylcitrate dehydratase PrpD); SFP86735.1 (Phosphoenolpyruvate mutase); SFQ18447.1 (Aconitase) -> Propionate metabolic process, and mRNA 3-UTR binding
SFN09244.1 (4-aminobutyrate aminotransferase); SFN09273.1 (Methylmalonate-semialdehyde dehydrogenase [acylating]); SFN56851.1 (Betaine-aldehyde dehydrogenase); SFO24068.1 (Succinate-semialdehyde dehydrogenase / glutarate-semialdehyde dehydrog); SFO49450.1 (Succinate-semialdehyde dehydrogenase / glutarate-semialdehyde dehydrog); SFO77284.1 (Benzaldehyde dehydrogenase (NAD+)); SFO73397.1 (4-aminobutyrate aminotransferase); SFO80816.1 (propionyl-CoA synthetase); SFO90620.1 (Acyl-CoA reductase); SFO90687.1 (4-aminobutyrate aminotransferase apoenzyme); SFP33458.1 (Aldehyde dehydrogenase (NAD+)); SFP69089.1 (Aspartate aminotransferase); SFP69749.1 (Aldehyde dehydrogenase (NAD+)); SFP70948.1 (Acyl-CoA reductase); acsA (acetyl-CoA synthetase); SFQ33068.1 (Deoxyribose-phosphate aldolase); SFQ33102.1 (Acyl-CoA reductase); SFQ33123.1 (Aldehyde dehydrogenase family protein) -> Aldehyde dehydrogenase family, and Gamma-aminobutyric acid metabolic process
SFN09244.1 (4-aminobutyrate aminotransferase); SFN09273.1 (Methylmalonate-semialdehyde dehydrogenase [acylating]); SFN56851.1 (Betaine-aldehyde dehydrogenase); SFO80816.1 (propionyl-CoA synthetase); SFO90620.1 (Acyl-CoA reductase); SFO90687.1 (4-aminobutyrate aminotransferase apoenzyme); SFP33458.1 (Aldehyde dehydrogenase (NAD+)); acsA (acetyl-CoA synthetase); SFQ33068.1 (Deoxyribose-phosphate aldolase); SFQ33102.1 (Acyl-CoA reductase); SFQ33123.1 (Aldehyde dehydrogenase family protein) -> Mixed, incl. Gamma-aminobutyric acid metabolic process, and Acetyl-coenzyme A synthetase N-terminus
SFN09244.1 (4-aminobutyrate aminotransferase); SFN09273.1 (Methylmalonate-semialdehyde dehydrogenase [acylating]); SFO80816.1 (propionyl-CoA synthetase); SFO90620.1 (Acyl-CoA reductase); SFO90687.1 (4-aminobutyrate aminotransferase apoenzyme); acsA (acetyl-CoA synthetase) -> Gamma-aminobutyric acid metabolic process, and Acetyl-coenzyme A synthetase N-terminus
SFN56851.1 (Betaine-aldehyde dehydrogenase); SFP33458.1 (Aldehyde dehydrogenase (NAD+)); SFQ33068.1 (Deoxyribose-phosphate aldolase); SFQ33102.1 (Acyl-CoA reductase); SFQ33123.1 (Aldehyde dehydrogenase family protein) -> Deoxyribose phosphate catabolic process, and Chloroalkane and chloroalkene degradation
SFN09833.1 (Hypothetical protein); lipA (Lipoic acid synthetase); lipB (Lipoyl(octanoyl) transferase); SFN18170.1 (2-oxoglutarate dehydrogenase E2 component); SFN18192.1 (Dihydrolipoamide dehydrogenase); SFN48827.1 (Pyruvate dehydrogenase E2 component (dihydrolipoamide acetyltransferas); SFN48857.1 (Pyruvate dehydrogenase E1 component beta subunit); pdhA (Pyruvate dehydrogenase E1 component alpha subunit); SFN44271.1 (Pyruvate dehydrogenase E1 component); SFN67046.1 (NADPH-dependent 2,4-dienoyl-CoA reductase, sulfur reductase); SFN93925.1 (Pyruvate/2-oxoglutarate dehydrogenase complex, dihydrolipoamide dehydr); SFN79466.1 (Dihydrolipoamide dehydrogenase); SFO08397.1 (Protein phosphatase 2C); SFO20486.1 (Pyruvate dehydrogenase E1 component alpha subunit); SFO20510.1 (Pyruvate dehydrogenase E1 component beta subunit); SFO20533.1 (Pyruvate dehydrogenase E2 component (dihydrolipoamide acetyltransferas); SFO49258.1 (2-oxoisovalerate dehydrogenase E1 component); SFO55220.1 (NAD(P) transhydrogenase); SFO65040.1 (2-oxoglutarate dehydrogenase E1 component); SFO68256.1 (Dihydrolipoamide dehydrogenase); SFP03923.1 (Pyruvate dehydrogenase E1 component beta subunit); SFP03945.1 (Pyruvate dehydrogenase E1 component alpha subunit); SFP03972.1 (Pyruvate dehydrogenase E1 component beta subunit); SFP04009.1 (Pyruvate dehydrogenase E1 component alpha subunit); SFP04036.1 (Pyruvate dehydrogenase E2 component (dihydrolipoamide acetyltransferas); SFP46184.1 (Dihydrolipoamide dehydrogenase); SFP83697.1 (Pyruvate dehydrogenase E1 component alpha subunit); SFP83728.1 (Pyruvate dehydrogenase E1 component beta subunit); SFP83763.1 (Pyruvate dehydrogenase E2 component (dihydrolipoamide acetyltransferas); SFP83794.1 (Dihydrolipoamide dehydrogenase); SFP90580.1 (Pyruvate dehydrogenase E2 component (dihydrolipoamide acetyltransferas); SFP90606.1 (Pyruvate dehydrogenase E1 component beta subunit); SFP90623.1 (Pyruvate dehydrogenase E1 component alpha subunit); SFQ11847.1 (Lipoate-protein ligase A); SFQ28915.1 (Pyruvate dehydrogenase E1 component alpha subunit) -> Oxidoreductase activity, acting on the aldehyde or oxo group of donors, disulfide as acceptor, and Pyridine nucleotide-disulphide oxidoreductase, dimerisation domain
SFN18170.1 (2-oxoglutarate dehydrogenase E2 component); SFN18192.1 (Dihydrolipoamide dehydrogenase); SFN48827.1 (Pyruvate dehydrogenase E2 component (dihydrolipoamide acetyltransferas); SFN48857.1 (Pyruvate dehydrogenase E1 component beta subunit); pdhA (Pyruvate dehydrogenase E1 component alpha subunit); SFN44271.1 (Pyruvate dehydrogenase E1 component); SFN93925.1 (Pyruvate/2-oxoglutarate dehydrogenase complex, dihydrolipoamide dehydr); SFN79466.1 (Dihydrolipoamide dehydrogenase); SFO20486.1 (Pyruvate dehydrogenase E1 component alpha subunit); SFO20510.1 (Pyruvate dehydrogenase E1 component beta subunit); SFO20533.1 (Pyruvate dehydrogenase E2 component (dihydrolipoamide acetyltransferas); SFO49258.1 (2-oxoisovalerate dehydrogenase E1 component); SFO55220.1 (NAD(P) transhydrogenase); SFO65040.1 (2-oxoglutarate dehydrogenase E1 component); SFO68256.1 (Dihydrolipoamide dehydrogenase); SFP03923.1 (Pyruvate dehydrogenase E1 component beta subunit); SFP03945.1 (Pyruvate dehydrogenase E1 component alpha subunit); SFP03972.1 (Pyruvate dehydrogenase E1 component beta subunit); SFP04009.1 (Pyruvate dehydrogenase E1 component alpha subunit); SFP04036.1 (Pyruvate dehydrogenase E2 component (dihydrolipoamide acetyltransferas); SFP46184.1 (Dihydrolipoamide dehydrogenase); SFP83697.1 (Pyruvate dehydrogenase E1 component alpha subunit); SFP83728.1 (Pyruvate dehydrogenase E1 component beta subunit); SFP83763.1 (Pyruvate dehydrogenase E2 component (dihydrolipoamide acetyltransferas); SFP83794.1 (Dihydrolipoamide dehydrogenase); SFP90580.1 (Pyruvate dehydrogenase E2 component (dihydrolipoamide acetyltransferas); SFP90606.1 (Pyruvate dehydrogenase E1 component beta subunit); SFP90623.1 (Pyruvate dehydrogenase E1 component alpha subunit) -> Oxidoreductase activity, acting on the aldehyde or oxo group of donors, disulfide as acceptor, and e3 binding domain
SFN18170.1 (2-oxoglutarate dehydrogenase E2 component); SFN18192.1 (Dihydrolipoamide dehydrogenase); SFN48827.1 (Pyruvate dehydrogenase E2 component (dihydrolipoamide acetyltransferas); SFN48857.1 (Pyruvate dehydrogenase E1 component beta subunit); pdhA (Pyruvate dehydrogenase E1 component alpha subunit); SFN93925.1 (Pyruvate/2-oxoglutarate dehydrogenase complex, dihydrolipoamide dehydr); SFO20486.1 (Pyruvate dehydrogenase E1 component alpha subunit); SFO20510.1 (Pyruvate dehydrogenase E1 component beta subunit); SFO20533.1 (Pyruvate dehydrogenase E2 component (dihydrolipoamide acetyltransferas); SFO49258.1 (2-oxoisovalerate dehydrogenase E1 component); SFO65040.1 (2-oxoglutarate dehydrogenase E1 component); SFO68256.1 (Dihydrolipoamide dehydrogenase); SFP03923.1 (Pyruvate dehydrogenase E1 component beta subunit); SFP03945.1 (Pyruvate dehydrogenase E1 component alpha subunit); SFP03972.1 (Pyruvate dehydrogenase E1 component beta subunit); SFP04009.1 (Pyruvate dehydrogenase E1 component alpha subunit); SFP04036.1 (Pyruvate dehydrogenase E2 component (dihydrolipoamide acetyltransferas); SFP46184.1 (Dihydrolipoamide dehydrogenase); SFP83697.1 (Pyruvate dehydrogenase E1 component alpha subunit); SFP83728.1 (Pyruvate dehydrogenase E1 component beta subunit); SFP83763.1 (Pyruvate dehydrogenase E2 component (dihydrolipoamide acetyltransferas); SFP83794.1 (Dihydrolipoamide dehydrogenase) -> Oxidoreductase activity, acting on the aldehyde or oxo group of donors, disulfide as acceptor, and e3 binding domain
SFN18170.1 (2-oxoglutarate dehydrogenase E2 component); SFN18192.1 (Dihydrolipoamide dehydrogenase); SFO20486.1 (Pyruvate dehydrogenase E1 component alpha subunit); SFO20510.1 (Pyruvate dehydrogenase E1 component beta subunit); SFO20533.1 (Pyruvate dehydrogenase E2 component (dihydrolipoamide acetyltransferas); SFO49258.1 (2-oxoisovalerate dehydrogenase E1 component); SFO65040.1 (2-oxoglutarate dehydrogenase E1 component); SFO68256.1 (Dihydrolipoamide dehydrogenase); SFP03923.1 (Pyruvate dehydrogenase E1 component beta subunit); SFP03945.1 (Pyruvate dehydrogenase E1 component alpha subunit); SFP03972.1 (Pyruvate dehydrogenase E1 component beta subunit); SFP04009.1 (Pyruvate dehydrogenase E1 component alpha subunit); SFP04036.1 (Pyruvate dehydrogenase E2 component (dihydrolipoamide acetyltransferas); SFP83697.1 (Pyruvate dehydrogenase E1 component alpha subunit); SFP83728.1 (Pyruvate dehydrogenase E1 component beta subunit); SFP83763.1 (Pyruvate dehydrogenase E2 component (dihydrolipoamide acetyltransferas); SFP83794.1 (Dihydrolipoamide dehydrogenase) -> Oxidoreductase activity, acting on the aldehyde or oxo group of donors, disulfide as acceptor, and e3 binding domain
SFO20533.1 (Pyruvate dehydrogenase E2 component (dihydrolipoamide acetyltransferas); SFO49258.1 (2-oxoisovalerate dehydrogenase E1 component); SFO65040.1 (2-oxoglutarate dehydrogenase E1 component); SFP83697.1 (Pyruvate dehydrogenase E1 component alpha subunit); SFP83728.1 (Pyruvate dehydrogenase E1 component beta subunit); SFP83763.1 (Pyruvate dehydrogenase E2 component (dihydrolipoamide acetyltransferas); SFP83794.1 (Dihydrolipoamide dehydrogenase) -> 2-oxoacid dehydrogenase acyltransferase, catalytic domain, and Dehydrogenase, E1 component
SFP03923.1 (Pyruvate dehydrogenase E1 component beta subunit); SFP03945.1 (Pyruvate dehydrogenase E1 component alpha subunit); SFP03972.1 (Pyruvate dehydrogenase E1 component beta subunit); SFP04009.1 (Pyruvate dehydrogenase E1 component alpha subunit); SFP04036.1 (Pyruvate dehydrogenase E2 component (dihydrolipoamide acetyltransferas) -> Oxidoreductase activity, acting on the aldehyde or oxo group of donors, disulfide as acceptor
SFN32599.1 (Dihydroxyacid dehydratase); SFN05188.1 (Acetolactate synthase, large subunit); SFN05213.1 (Acetolactate synthase, small subunit); leuA (2-isopropylmalate synthase); ilvC (Ketol-acid reductoisomerase); SFN05510.1 (3-isopropylmalate dehydrogenase); SFN05541.1 (Branched-chain amino acid aminotransferase); SFN05564.1 (2-isopropylmalate synthase); leuC (3-isopropylmalate dehydratase, large subunit); leuD (3-isopropylmalate/(R)-2-methylmalate dehydratase small subunit); leuA-2 (2-isopropylmalate synthase); SFN55291.1 (Benzoylformate decarboxylase); SFN93534.1 (Threonine dehydratase); SFO10863.1 (Threonine dehydratase); SFO17081.1 (Dihydroxy-acid dehydratase); SFO17302.1 (Dihydroxyacid dehydratase); SFO20185.1 (Hypothetical protein); SFO22637.1 (D-serine deaminase, pyridoxal phosphate-dependent); SFO36349.1 (Acetolactate synthase-1/2/3 large subunit); SFO38574.1 (Dihydroxy-acid dehydratase); SFO31799.1 (Amino-transferase class IV); SFO55392.1 (Branched-chain amino acid aminotransferase); SFO65637.1 (Acetolactate synthase-1/2/3 large subunit); SFO74240.1 (Threonine dehydratase); SFO88525.1 (Acetolactate synthase-1/2/3 large subunit); ilvD (Dihydroxyacid dehydratase); SFP00251.1 (Branched-chain amino acid aminotransferase/4-amino-4-deoxychorismate l); SFP20901.1 (Acetolactate synthase large subunit); SFP23515.1 (tRNA A37 threonylcarbamoyladenosine synthetase subunit TsaC/SUA5/YrdC); SFP23547.1 (2-Methylisocitrate lyase, PEP mutase family); SFP23579.1 (3-isopropylmalate/(R)-2-methylmalate dehydratase large subunit); SFP23611.1 (3-isopropylmalate/(R)-2-methylmalate dehydratase small subunit); SFP23644.1 (Hypothetical protein); SFP36976.1 (HMGL-like); ilvE (Branched chain amino acid aminotransferase apoenzyme); SFP48921.1 (Acetolactate synthase-1/2/3 large subunit); SFP50606.1 (Pyruvate dehydrogenase (quinone)); SFP50636.1 (Short-chain dehydrogenase); SFP55799.1 (L-threonine ammonia-lyase); SFP70919.1 (Benzoylformate decarboxylase); SFP86767.1 (3-isopropylmalate/(R)-2-methylmalate dehydratase large subunit); SFP86799.1 (3-isopropylmalate/(R)-2-methylmalate dehydratase small subunit); SFQ28410.1 (Acetolactate synthase-1/2/3 large subunit); SFQ39759.1 (Benzoylformate decarboxylase); SFQ45692.1 (Dihydroxyacid dehydratase) -> Branched-chain amino acid biosynthetic process
SFN32599.1 (Dihydroxyacid dehydratase); SFN05188.1 (Acetolactate synthase, large subunit); SFN05213.1 (Acetolactate synthase, small subunit); leuA (2-isopropylmalate synthase); ilvC (Ketol-acid reductoisomerase); SFN05510.1 (3-isopropylmalate dehydrogenase); SFN05541.1 (Branched-chain amino acid aminotransferase); SFN05564.1 (2-isopropylmalate synthase); leuC (3-isopropylmalate dehydratase, large subunit); leuD (3-isopropylmalate/(R)-2-methylmalate dehydratase small subunit); leuA-2 (2-isopropylmalate synthase); SFN55291.1 (Benzoylformate decarboxylase); SFN93534.1 (Threonine dehydratase); SFO10863.1 (Threonine dehydratase); SFO17081.1 (Dihydroxy-acid dehydratase); SFO17302.1 (Dihydroxyacid dehydratase); SFO20185.1 (Hypothetical protein); SFO22637.1 (D-serine deaminase, pyridoxal phosphate-dependent); SFO36349.1 (Acetolactate synthase-1/2/3 large subunit); SFO38574.1 (Dihydroxy-acid dehydratase); SFO31799.1 (Amino-transferase class IV); SFO55392.1 (Branched-chain amino acid aminotransferase); SFO65637.1 (Acetolactate synthase-1/2/3 large subunit); SFO74240.1 (Threonine dehydratase); SFO88525.1 (Acetolactate synthase-1/2/3 large subunit); ilvD (Dihydroxyacid dehydratase); SFP00251.1 (Branched-chain amino acid aminotransferase/4-amino-4-deoxychorismate l); SFP20901.1 (Acetolactate synthase large subunit); SFP36976.1 (HMGL-like); ilvE (Branched chain amino acid aminotransferase apoenzyme); SFP48921.1 (Acetolactate synthase-1/2/3 large subunit); SFP50606.1 (Pyruvate dehydrogenase (quinone)); SFP50636.1 (Short-chain dehydrogenase); SFP55799.1 (L-threonine ammonia-lyase); SFP70919.1 (Benzoylformate decarboxylase); SFP86767.1 (3-isopropylmalate/(R)-2-methylmalate dehydratase large subunit); SFP86799.1 (3-isopropylmalate/(R)-2-methylmalate dehydratase small subunit); SFQ28410.1 (Acetolactate synthase-1/2/3 large subunit); SFQ39759.1 (Benzoylformate decarboxylase); SFQ45692.1 (Dihydroxyacid dehydratase) -> Branched-chain amino acid biosynthetic process
SFN32599.1 (Dihydroxyacid dehydratase); SFN05188.1 (Acetolactate synthase, large subunit); SFN05213.1 (Acetolactate synthase, small subunit); leuA (2-isopropylmalate synthase); ilvC (Ketol-acid reductoisomerase); SFN05510.1 (3-isopropylmalate dehydrogenase); SFN05541.1 (Branched-chain amino acid aminotransferase); SFN05564.1 (2-isopropylmalate synthase); leuC (3-isopropylmalate dehydratase, large subunit); leuD (3-isopropylmalate/(R)-2-methylmalate dehydratase small subunit); leuA-2 (2-isopropylmalate synthase); SFN55291.1 (Benzoylformate decarboxylase); SFN93534.1 (Threonine dehydratase); SFO10863.1 (Threonine dehydratase); SFO17081.1 (Dihydroxy-acid dehydratase); SFO17302.1 (Dihydroxyacid dehydratase); SFO36349.1 (Acetolactate synthase-1/2/3 large subunit); SFO38574.1 (Dihydroxy-acid dehydratase); SFO31799.1 (Amino-transferase class IV); SFO55392.1 (Branched-chain amino acid aminotransferase); SFO65637.1 (Acetolactate synthase-1/2/3 large subunit); SFO74240.1 (Threonine dehydratase); SFO88525.1 (Acetolactate synthase-1/2/3 large subunit); ilvD (Dihydroxyacid dehydratase); SFP00251.1 (Branched-chain amino acid aminotransferase/4-amino-4-deoxychorismate l); SFP20901.1 (Acetolactate synthase large subunit); SFP36976.1 (HMGL-like); ilvE (Branched chain amino acid aminotransferase apoenzyme); SFP48921.1 (Acetolactate synthase-1/2/3 large subunit); SFP55799.1 (L-threonine ammonia-lyase); SFP86767.1 (3-isopropylmalate/(R)-2-methylmalate dehydratase large subunit); SFP86799.1 (3-isopropylmalate/(R)-2-methylmalate dehydratase small subunit); SFQ28410.1 (Acetolactate synthase-1/2/3 large subunit); SFQ39759.1 (Benzoylformate decarboxylase); SFQ45692.1 (Dihydroxyacid dehydratase) -> Valine, leucine and isoleucine biosynthesis
SFN32599.1 (Dihydroxyacid dehydratase); SFN05188.1 (Acetolactate synthase, large subunit); SFN05213.1 (Acetolactate synthase, small subunit); leuA (2-isopropylmalate synthase); ilvC (Ketol-acid reductoisomerase); SFN05510.1 (3-isopropylmalate dehydrogenase); SFN05541.1 (Branched-chain amino acid aminotransferase); SFN05564.1 (2-isopropylmalate synthase); leuC (3-isopropylmalate dehydratase, large subunit); leuD (3-isopropylmalate/(R)-2-methylmalate dehydratase small subunit); leuA-2 (2-isopropylmalate synthase); SFO10863.1 (Threonine dehydratase); SFO17081.1 (Dihydroxy-acid dehydratase); SFO17302.1 (Dihydroxyacid dehydratase); SFO36349.1 (Acetolactate synthase-1/2/3 large subunit); SFO38574.1 (Dihydroxy-acid dehydratase); SFO55392.1 (Branched-chain amino acid aminotransferase); SFO65637.1 (Acetolactate synthase-1/2/3 large subunit); ilvD (Dihydroxyacid dehydratase); SFP00251.1 (Branched-chain amino acid aminotransferase/4-amino-4-deoxychorismate l); SFP20901.1 (Acetolactate synthase large subunit); SFP36976.1 (HMGL-like); ilvE (Branched chain amino acid aminotransferase apoenzyme); SFP48921.1 (Acetolactate synthase-1/2/3 large subunit); SFP86767.1 (3-isopropylmalate/(R)-2-methylmalate dehydratase large subunit); SFP86799.1 (3-isopropylmalate/(R)-2-methylmalate dehydratase small subunit); SFQ28410.1 (Acetolactate synthase-1/2/3 large subunit); SFQ39759.1 (Benzoylformate decarboxylase) -> Valine, leucine and isoleucine biosynthesis
SFN32599.1 (Dihydroxyacid dehydratase); SFN05188.1 (Acetolactate synthase, large subunit); SFN05213.1 (Acetolactate synthase, small subunit); leuA (2-isopropylmalate synthase); ilvC (Ketol-acid reductoisomerase); SFN05510.1 (3-isopropylmalate dehydrogenase); SFN05541.1 (Branched-chain amino acid aminotransferase); SFN05564.1 (2-isopropylmalate synthase); leuC (3-isopropylmalate dehydratase, large subunit); leuD (3-isopropylmalate/(R)-2-methylmalate dehydratase small subunit); leuA-2 (2-isopropylmalate synthase); SFO17302.1 (Dihydroxyacid dehydratase); SFO36349.1 (Acetolactate synthase-1/2/3 large subunit); SFO38574.1 (Dihydroxy-acid dehydratase); SFO55392.1 (Branched-chain amino acid aminotransferase); ilvD (Dihydroxyacid dehydratase); SFP20901.1 (Acetolactate synthase large subunit); SFP36976.1 (HMGL-like); ilvE (Branched chain amino acid aminotransferase apoenzyme); SFP48921.1 (Acetolactate synthase-1/2/3 large subunit); SFP86767.1 (3-isopropylmalate/(R)-2-methylmalate dehydratase large subunit); SFP86799.1 (3-isopropylmalate/(R)-2-methylmalate dehydratase small subunit) -> Valine, leucine and isoleucine biosynthesis
SFN05188.1 (Acetolactate synthase, large subunit); SFN05213.1 (Acetolactate synthase, small subunit); leuA (2-isopropylmalate synthase); ilvC (Ketol-acid reductoisomerase); SFN05510.1 (3-isopropylmalate dehydrogenase); leuC (3-isopropylmalate dehydratase, large subunit); leuD (3-isopropylmalate/(R)-2-methylmalate dehydratase small subunit); leuA-2 (2-isopropylmalate synthase); SFO17302.1 (Dihydroxyacid dehydratase); SFO38574.1 (Dihydroxy-acid dehydratase); SFP20901.1 (Acetolactate synthase large subunit); SFP48921.1 (Acetolactate synthase-1/2/3 large subunit); SFP86767.1 (3-isopropylmalate/(R)-2-methylmalate dehydratase large subunit); SFP86799.1 (3-isopropylmalate/(R)-2-methylmalate dehydratase small subunit) -> Branched-chain amino acid biosynthesis, and Valine, leucine and isoleucine biosynthesis
SFN05188.1 (Acetolactate synthase, large subunit); SFN05213.1 (Acetolactate synthase, small subunit); leuA (2-isopropylmalate synthase); ilvC (Ketol-acid reductoisomerase); SFN05510.1 (3-isopropylmalate dehydrogenase); leuC (3-isopropylmalate dehydratase, large subunit); leuD (3-isopropylmalate/(R)-2-methylmalate dehydratase small subunit); SFO17302.1 (Dihydroxyacid dehydratase) -> Branched-chain amino acid biosynthesis, and 3-isopropylmalate dehydrogenase activity
SFP23515.1 (tRNA A37 threonylcarbamoyladenosine synthetase subunit TsaC/SUA5/YrdC); SFP23547.1 (2-Methylisocitrate lyase, PEP mutase family); SFP23579.1 (3-isopropylmalate/(R)-2-methylmalate dehydratase large subunit); SFP23611.1 (3-isopropylmalate/(R)-2-methylmalate dehydratase small subunit); SFP23644.1 (Hypothetical protein) -> 3-isopropylmalate dehydratase activity, and Isocitrate lyase family
SFN32783.1 (Threonine synthase); SFN04878.1 (Cobalamin-independent synthase, Catalytic domain); SFN05426.1 (D-3-phosphoglycerate dehydrogenase); pepA (Leucyl aminopeptidase); SFN20208.1 (5,10-methylenetetrahydrofolate reductase (NAD(P))); metK (Methionine adenosyltransferase); SFN59137.1 (Threonine dehydratase); SFN60448.1 (Threonine dehydratase); SFN64148.1 (L-threonine aldolase); SFN67188.1 (Cystathionine gamma-lyase); ahcY (Adenosylhomocysteinase); ahcY-2 (Adenosylhomocysteinase); SFN93272.1 (Cystathionine beta-synthase); SFN93341.1 (Cystathionine gamma-lyase); SFO11582.1 (HAD-superfamily subfamily IB hydrolase, TIGR01490); SFO07988.1 (Aspartate/methionine/tyrosine aminotransferase); folD (Methenyltetrahydrofolate cyclohydrolase); SFO43626.1 (Aspartate aminotransferase); gcvP (Glycine dehydrogenase (decarboxylating)); SFO59574.1 (5-methyltetrahydropteroyltriglutamate-- homocysteine methyltransferase); pepA-2 (Leucyl aminopeptidase); SFO75925.1 (Non-ribosomal peptide synthetase terminal domain of unknown function); SFO76113.1 (Phosphoserine phosphatase); SFO89924.1 (Membrane alanyl aminopeptidase Metallo peptidase. MEROPS family M01); SFP24776.1 (Methionine synthase (B12-dependent)); glyA (Glycine hydroxymethyltransferase); SFP45699.1 (Methionine-gamma-lyase); SFP42659.1 (Molybdopterin converting factor, small subunit); SFP42681.1 (Cysteine synthase); purU (Formyltetrahydrofolate deformylase); SFP44059.1 (L-serine ammonia-lyase); glyA-2 (Serine hydroxymethyltransferase); gcvH (Glycine cleavage system H protein); gcvT (Aminomethyltransferase); SFP44227.1 (Cysteine synthase A); SFP59005.1 (D-3-phosphoglycerate dehydrogenase); SFP59037.1 (5-formyltetrahydrofolate cyclo-ligase); SFP93668.1 (L-threonine aldolase); glyA-3 (Serine hydroxymethyltransferase); SFQ03053.1 (Phosphoserine phosphatase); SFQ10046.1 (Thiosulfate/3-mercaptopyruvate sulfurtransferase); SFQ29474.1 (Homoserine dehydrogenase); SFQ29495.1 (L-threonine synthase); thrB (Homoserine kinase); serC (Phosphoserine aminotransferase apoenzyme); SFQ44661.1 (Molybdopterin converting factor, small subunit); SFQ44676.1 (Threonine synthase); metE (Methionine synthase (B12-independent)) -> Mixed, incl. Sulfur amino acid biosynthetic process, and L-serine metabolic process
SFN32783.1 (Threonine synthase); SFN04878.1 (Cobalamin-independent synthase, Catalytic domain); SFN05426.1 (D-3-phosphoglycerate dehydrogenase); SFN20208.1 (5,10-methylenetetrahydrofolate reductase (NAD(P))); metK (Methionine adenosyltransferase); SFN59137.1 (Threonine dehydratase); SFN60448.1 (Threonine dehydratase); SFN64148.1 (L-threonine aldolase); SFN67188.1 (Cystathionine gamma-lyase); ahcY (Adenosylhomocysteinase); ahcY-2 (Adenosylhomocysteinase); SFN93272.1 (Cystathionine beta-synthase); SFN93341.1 (Cystathionine gamma-lyase); SFO11582.1 (HAD-superfamily subfamily IB hydrolase, TIGR01490); folD (Methenyltetrahydrofolate cyclohydrolase); gcvP (Glycine dehydrogenase (decarboxylating)); SFO59574.1 (5-methyltetrahydropteroyltriglutamate-- homocysteine methyltransferase); SFO75925.1 (Non-ribosomal peptide synthetase terminal domain of unknown function); SFO76113.1 (Phosphoserine phosphatase); SFP24776.1 (Methionine synthase (B12-dependent)); glyA (Glycine hydroxymethyltransferase); SFP45699.1 (Methionine-gamma-lyase); SFP42659.1 (Molybdopterin converting factor, small subunit); SFP42681.1 (Cysteine synthase); purU (Formyltetrahydrofolate deformylase); SFP44059.1 (L-serine ammonia-lyase); glyA-2 (Serine hydroxymethyltransferase); gcvH (Glycine cleavage system H protein); gcvT (Aminomethyltransferase); SFP44227.1 (Cysteine synthase A); SFP59005.1 (D-3-phosphoglycerate dehydrogenase); SFP59037.1 (5-formyltetrahydrofolate cyclo-ligase); SFP93668.1 (L-threonine aldolase); glyA-3 (Serine hydroxymethyltransferase); SFQ03053.1 (Phosphoserine phosphatase); SFQ10046.1 (Thiosulfate/3-mercaptopyruvate sulfurtransferase); SFQ29474.1 (Homoserine dehydrogenase); SFQ29495.1 (L-threonine synthase); thrB (Homoserine kinase); serC (Phosphoserine aminotransferase apoenzyme); SFQ44661.1 (Molybdopterin converting factor, small subunit); SFQ44676.1 (Threonine synthase); metE (Methionine synthase (B12-independent)) -> Mixed, incl. Sulfur amino acid biosynthetic process, and One-carbon metabolic process
